(R)-pantothenate biosynthesis in Desulfobulbus propionicus DSM 2032

Class: Cofactor biosynthesis. Proteins placed by automatic annotation (unreviewed entries).

Sub-pathway: (R)-pantoate from 3-methyl-2-oxobutanoate
Step 1 of 2: 3-methyl-2-oxobutanoate hydroxymethyltransferase (EC 2.1.2.11). Genes: panB (Despr_3188, A0A7U4DQL4)
  (6R)-5,10-methylene-5,6,7,8-tetrahydrofolate + 3-methyl-2-oxobutanoate + H2O = 2-dehydropantoate + (6S)-5,6,7,8-tetrahydrofolate [RHEA:11824]
Step 2 of 2: 2-dehydropantoate 2-reductase (EC 1.1.1.169). Genes: Despr_3344 (A0A7U3YQ31), Despr_3189 (A0A7U4DQS3)
  (R)-pantoate + NADP(+) = 2-dehydropantoate + NADPH + H(+) [RHEA:16233]

Sub-pathway: (R)-pantothenate from (R)-pantoate and beta-alanine
Step 1 of 1: pantoate--beta-alanine ligase (AMP-forming) (EC 6.3.2.1). Genes: panC (Despr_1063, A0A7U3YKU4)
  (R)-pantoate + beta-alanine + ATP = (R)-pantothenate + AMP + diphosphate + H(+) [RHEA:10912]
